366616.6 (emmamglass/ProbioticsAndWomensHealth): Selenocompound metabolism
Organism: Haematobacter missouriensis
7 reactions and 27 genes.
The model file names no subsystems; reactions are grouped by the subsystem or pathway that their identifiers have in BiGG, VMH, KEGG or MetaCyc, so a group may be only a fragment of its pathway.
Identifiers like acti:UA75_19430 are KEGG genes, often of other species, which seem to stand in for this genome's matching genes.

1. Hydrogen selenide:NADP+ oxidoreductase, EC 1.8.1.-, 1.8.1.9
   Selenite + 3 NADPH + 4 H+ <-> Selenide + 3 H2O + 3 NADP  (cytosol)
   Genes: acti:UA75_19430 or mabb:MASS_2685 or myv:G155_13275 or msa:Mycsm_05225 or req:REQ_25220 or hml:HmaOT1_04770 or mul:MUL_1479 or elm:ELI_0642 or ipo:Ilyop_2474 or mche:BB28_13670

2. Selenide,Water Dikinase, EC 2.7.9.3
   H2O + ATP + Selenide <-> Phosphate + AMP + H+ + Selenophosphate  (cytosol)
   Genes: bmed:GYM46_14115 or hml:HmaOT1_05350 or hne:HNE_2490

3. Selenocysteine synthase, EC 2.9.1.1
   Selenophosphate + L-Seryl-tRNA(Sec) <-> L-Selenocysteinyl-tRNA(Sec) + Phosphate + 2 H+  (cytosol)
   Genes: hml:HmaOT1_07045

4. methaneselenol:NADP+ oxidoreductase, EC 1.8.1.9
   Methylselenic acid + 2 NADPH + 3 H+ <-> Methaneselenol + 2 H2O + 2 NADP  (cytosol)
   Genes: acti:UA75_19430 or mabb:MASS_2685 or myv:G155_13275 or msa:Mycsm_05225 or req:REQ_25220 or hml:HmaOT1_04770 or mul:MUL_1479 or elm:ELI_0642 or ipo:Ilyop_2474 or mche:BB28_13670

5. ATP:selenate adenylyltransferase, EC 2.7.7.4
   Selenate + ATP <-> PPi + Adenylylselenate  (cytosol)
   Genes: wma:WM2015_526 or brr:C1N80_09495 or rpc:RPC_4017 or sdv:BN159_2446 or rpx:Rpdx1_0803 or mee:DA075_27050 or maqu:Maq22A_c18930 or rpd:RPD_1153 or hml:HmaOT1_04765 or pmob:HG718_01310

6. Selenocystathionine L-homocysteine-lyase (deaminating), EC 4.4.1.8
   Selenocystathionine + H2O <-> NH3 + Pyruvate + Selenohomocysteine  (cytosol)
   Genes: hml:HmaOT1_01750

7. 5-methyltetrahydropteroyltri-L-glutamate:L-selenohomocysteine Se-methyltransferase, EC 2.1.1.13, 2.1.1.14
   5-Methyltetrahydropteroyltri-L-glutamate + Selenohomocysteine <-> Tetrahydropteroyltri-L-glutamate + Selenomethionine  (cytosol)
   Genes: hml:HmaOT1_02235 or daa:AKL17_2636

Genes: hml:HmaOT1_02235, daa:AKL17_2636, hml:HmaOT1_07045, acti:UA75_19430, mabb:MASS_2685, myv:G155_13275, msa:Mycsm_05225, req:REQ_25220, hml:HmaOT1_04770, mul:MUL_1479, elm:ELI_0642, ipo:Ilyop_2474, mche:BB28_13670, wma:WM2015_526, brr:C1N80_09495, rpc:RPC_4017, sdv:BN159_2446, rpx:Rpdx1_0803, mee:DA075_27050, maqu:Maq22A_c18930, rpd:RPD_1153, hml:HmaOT1_04765, pmob:HG718_01310, hml:HmaOT1_01750, bmed:GYM46_14115, hml:HmaOT1_05350, hne:HNE_2490